Cellular respiration > oxidative phosphorylation > NADH dehydrogenase complex
Fragaria vesca, MapMan bin assignment (PLAZA 5.0)

Identifier: 2.4.1
Parent bin: Cellular respiration > oxidative phosphorylation
Child terms with annotated genes: Cellular respiration > oxidative phosphorylation > NADH dehydrogenase complex > module N (electron input) (3); Cellular respiration > oxidative phosphorylation > NADH dehydrogenase complex > module Q (electron output) (2); Cellular respiration > oxidative phosphorylation > NADH dehydrogenase complex > module P (proton translocation) (1); Cellular respiration > oxidative phosphorylation > NADH dehydrogenase complex > non-core modules (30); Cellular respiration > oxidative phosphorylation > NADH dehydrogenase complex > assembly (1)

Cellular respiration > oxidative phosphorylation > NADH dehydrogenase complex > module N (electron input) (3):
FvH4_1g30070 FvH4_4g24110 FvH4_6g29310

Cellular respiration > oxidative phosphorylation > NADH dehydrogenase complex > module Q (electron output) (2):
FvH4_5g29280 FvH4_2g32100

Cellular respiration > oxidative phosphorylation > NADH dehydrogenase complex > module P (proton translocation) (1):
FvH4_c1g00470

Cellular respiration > oxidative phosphorylation > NADH dehydrogenase complex > non-core modules (30):
- FvH4_2g10430
- FvH4_1g17800
- FvH4_3g13280
- FvH4_6g22990
- FvH4_3g00660
- FvH4_2g39590
- FvH4_7g03540
- FvH4_5g27520
- FvH4_4g06270
- FvH4_4g35970
- FvH4_4g05410
- FvH4_7g33890
- FvH4_7g30480
- FvH4_5g12140
- FvH4_4g16930
- FvH4_6g09560
- FvH4_5g26820
- FvH4_3g25100
- FvH4_2g32930
- FvH4_7g33980
- FvH4_4g23770
- FvH4_6g09420
- FvH4_3g23621
- FvH4_5g13720
- FvH4_2g37630
- FvH4_5g08540
- FvH4_6g27850
- FvH4_2g25680
- FvH4_1g12950
- FvH4_2g20370

Cellular respiration > oxidative phosphorylation > NADH dehydrogenase complex > assembly (1):
- FvH4_2g37980
